Pyruvate oxidation in Candidatus Electrothrix communis

Genome GCA_030644725.1 (Thermodesulfobacteriota); 3 of 10 orthologous groups present.

- PorA, Pyruvate:ferredoxin oxidoreductase or related 2-oxoacid:ferredoxin oxidoreductase, alpha subunit (COG0674; EC 1.2.7.1): QTN59_02770 (WLE97765.1, 1060 aa), QTN59_03475 (WLE97899.1, 385 aa)
- PorB, Pyruvate:ferredoxin oxidoreductase or related 2-oxoacid:ferredoxin oxidoreductase, beta subunit (COG1013; EC 1.2.7.1): QTN59_02770 (WLE97765.1, 1060 aa), QTN59_03480 (WLE97900.1, 280 aa)
- PorG, Pyruvate:ferredoxin oxidoreductase or related 2-oxoacid:ferredoxin oxidoreductase, gamma subunit (COG1014; EC 1.2.7.1): QTN59_02770 (WLE97765.1, 1060 aa), QTN59_03485 (WLE97901.1, 208 aa)
Not found in this genome: AcoB (COG0022), AceF (COG0508), AcoA (COG1071), PorD (COG1144), PflD (COG1882), AceE (COG2609), PDC1 (COG3961)
